Tyrosine metabolism - Cucumis melo (muskmelon)
KEGG pathway cmo00350
Organism: Cucumis melo (muskmelon) (Eukaryotes > Plants > Eudicots > Cucumber family)
Projected from a reference pathway through KEGG orthologs, so not all of it need apply to this organism.
Class: Metabolism > Amino acid metabolism

Tyrosine degradation, tyrosine => homogentisate (module M00044, complete in this genome)
(1) L-Tyrosine <=> 3-(4-Hydroxyphenyl)pyruvate. L-Tyrosine + 2-Oxoglutarate <=> 3-(4-Hydroxyphenyl)pyruvate + L-Glutamate (R00734, EC 2.6.1.1, 2.6.1.5, 2.6.1.9). Catalysed by aspartate aminotransferase, chloroplastic: 103488335; tyrosine aminotransferase: 103501785, 103490501; histidinol-phosphate aminotransferase: 103500052; aspartate aminotransferase, cytoplasmic: 103503710; aspartate aminotransferase, mitochondrial: 103502185, 103501468; bifunctional aspartate aminotransferase and glutamate/aspartate-prephenate aminotransferase: 103494808.
(2) 3-(4-Hydroxyphenyl)pyruvate => Homogentisate. 3-(4-Hydroxyphenyl)pyruvate + Oxygen <=> Homogentisate + CO2 (R02521, EC 1.13.11.27). Catalysed by 4-hydroxyphenylpyruvate dioxygenase: 103504117.
(3) Homogentisate => 4-Maleylacetoacetate. Homogentisate + Oxygen <=> 4-Maleylacetoacetate (R02519, EC 1.13.11.5). Catalysed by homogentisate 1,2-dioxygenase: 103492917.
(4) 4-Maleylacetoacetate <=> 4-Fumarylacetoacetate (R03181, EC 5.2.1.2). Catalysed by maleylacetoacetate isomerase: 103499611, 103483352, 103499616.
(5) 4-Fumarylacetoacetate => Acetoacetate + Fumarate. Acetoacetate + Fumarate <=> 4-Fumarylacetoacetate + H2O (R01364, EC 3.7.1.2). Catalysed by fumarylacetoacetase: 103484654.

Further reactions
- 3,4-Dihydroxy-L-phenylalanine => Dopamine. 3,4-Dihydroxy-L-phenylalanine <=> Dopamine + CO2 (R02080, EC 4.1.1.28). Catalysed by aromatic-L-amino-acid/L-tryptophan decarboxylase: 103489832, 103487999.
- L-Tyrosine => 3,4-Dihydroxy-L-phenylalanine. Oxygen + 2 L-Tyrosine <=> 2 3,4-Dihydroxy-L-phenylalanine (R00031, EC 1.10.3.1). Catalysed by polyphenol oxidase: 103486180, 103489300, 103489307.
- 3,4-Dihydroxy-L-phenylalanine => Dopaquinone. Oxygen + 2 3,4-Dihydroxy-L-phenylalanine <=> 2 Dopaquinone + 2 H2O (R00045, EC 1.10.3.1). Catalysed by polyphenol oxidase: 103486180, 103489300, 103489307.
- L-Tyrosine => Tyramine. L-Tyrosine <=> Tyramine + CO2 (R00736, EC 4.1.1.28). Catalysed by aromatic-L-amino-acid/L-tryptophan decarboxylase: 103489832, 103487999.
- Tyramine => 4-Hydroxyphenylacetaldehyde. Tyramine + H2O + Oxygen <=> 4-Hydroxyphenylacetaldehyde + Ammonia + Hydrogen peroxide (R02382, EC 1.4.3.21). Catalysed by primary-amine oxidase: 103502378, 103482657, 103482659, 103491401, 103491399, 103491400.
- 3-Fumarylpyruvate => Pyruvate + Fumarate. 3-Fumarylpyruvate + H2O <=> Fumarate + Pyruvate (R01085, EC 3.7.1.5). Catalysed by acylpyruvate hydrolase: 103483862.
- L-Tyrosine => Dopaquinone. 3,4-Dihydroxy-L-phenylalanine + L-Tyrosine + Oxygen <=> Dopaquinone + 3,4-Dihydroxy-L-phenylalanine + H2O (R02078, EC 1.10.3.1). Catalysed by polyphenol oxidase: 103486180, 103489300, 103489307.
- 3-(4-Hydroxyphenyl)pyruvate <=> 2-Hydroxy-3-(4-hydroxyphenyl)propenoate (R03342, EC 5.3.2.1). Catalysed by phenylpyruvate tautomerase: 103494235, 103502168, 103502167.
- Dopamine => 3,4-Dihydroxyphenylacetaldehyde. Dopamine + H2O + Oxygen <=> 3,4-Dihydroxyphenylacetaldehyde + Ammonia + Hydrogen peroxide (R04300, EC 1.4.3.21). Catalysed by primary-amine oxidase: 103502378, 103482657, 103482659, 103491401, 103491399, 103491400.
- 3,4-Dihydroxyphenylethyleneglycol <=> 3,4-Dihydroxymandelaldehyde. 3,4-Dihydroxyphenylethyleneglycol + NAD+ <=> 3,4-Dihydroxymandelaldehyde + NADH + H+ (R04880, EC 1.1.1.1). Catalysed by alcohol dehydrogenase: 103482770, 103482867; S-(hydroxymethyl)glutathione dehydrogenase / alcohol dehydrogenase: 103502638, 103502639, 103502640, 103488078, 103498931; alcohol dehydrogenase class-P: 103503178, ADH1 (103500074), 127149854.

Modules complete in this genome
- Tyrosine degradation, tyrosine => homogentisate (M00044)
